Organism: Carpinus fangiana
Source: MapMan bin assignment (PLAZA 5.0)

Genes assigned to this bin (1):
- Cfa004135

MapMan bin: RNA processing > organelle machinery > post-transcriptional gene expression regulation > plastidial mRNA processing factor (DG1)
Identifier: 16.11.5.11
Parent bin: RNA processing > organelle machinery > post-transcriptional gene expression regulation
